ABC transporters - Siniperca chuatsi (mandarin fish)
KEGG pathway schu02010
Organism: Siniperca chuatsi (mandarin fish) (Eukaryotes > Animals > Fishes > other Teleostei)
Projected from a reference pathway through KEGG orthologs, so not all of it need apply to this organism.
Class: Environmental Information Processing > Membrane transport

[Genes]
* cftr (122874653): cystic fibrosis transmembrane conductance regulator isoform X1 [K05031; EC 5.6.1.6]
* abcc8 (122874267): ATP-binding cassette sub-family C member 8 isoform X1 [K05032]
* abcc9 (122871240): ATP-binding cassette sub-family C member 9 isoform X1 [K05033]
* 122870371: phospholipid-transporting ATPase ABCA1-like isoform X1 [K05641]
* 122874137: phospholipid-transporting ATPase ABCA1-like isoform X1 [K05641]
* abca7 (122878143): phospholipid-transporting ATPase ABCA1 isoform X1 [K05641]
* abca1b (122880511): phospholipid-transporting ATPase ABCA1b isoform X1 [K05641]
* abca2 (122875924): ATP-binding cassette sub-family A member 2 isoform X1 [K05642]
* abca3b (122868387): phospholipid-transporting ATPase ABCA3 [K05643]
* abca4a (122866566): retinal-specific phospholipid-transporting ATPase ABCA4a isoform X1 [K05644]
* 122886377: retinal-specific phospholipid-transporting ATPase ABCA4-like isoform X1 [K05644]
* abca12 (122885600): LOW QUALITY PROTEIN: glucosylceramide transporter ABCA12 [K05646]
* abca5 (122868003): ATP-binding cassette sub-family A member 5 isoform X1 [K05648]
* tap1 (122881501): antigen peptide transporter 1 [K05653; EC 7.4.2.14]
* tap2a (122864409): antigen peptide transporter 2a [K05654; EC 7.4.2.14]
* tap2t (122868208): antigen peptide transporter 2 [K05654; EC 7.4.2.14]
* abcb8 (122886252): mitochondrial potassium channel ATP-binding subunit [K05655]
* abcb9 (122877025): ATP-binding cassette sub-family B member 9 [K05656]
* abcb10 (122867871): ATP-binding cassette sub-family B member 10, mitochondrial [K05657]
* abcb4 (122882209): ATP-binding cassette, sub-family B (MDR/TAP), member 4 isoform X1 [K05658; EC 7.6.2.2]
* abcb6a (122872175): ATP-binding cassette, sub-family B (MDR/TAP), member 6a [K05661]
* 122872176: ATP-binding cassette sub-family B member 6-like [K05661]
* abcb6b (122885234): ATP-binding cassette sub-family B member 6 [K05661]
* abcb7 (122880663): iron-sulfur clusters transporter ABCB7, mitochondrial [K05662]
* 122872274: bile salt export pump-like [K05664]
* abcb11a (122886034): bile salt export pump isoform X1 [K05664]
* 122869184: LOW QUALITY PROTEIN: multidrug resistance-associated protein 1-like [K05665; EC 7.6.2.3]
* abcc6a (122872355): multidrug resistance-associated protein 1 [K05665; EC 7.6.2.3]
* abcc2 (122883966): canalicular multispecific organic anion transporter 1 isoform X1 [K05666]
* abcc3 (122867516): ATP-binding cassette sub-family C member 3 isoform X1 [K05667]
* abcc5 (122879268): multidrug resistance-associated protein 5 isoform X1 [K05668]
* wu:fb13g09 (122880462): multidrug resistance-associated protein 5 isoform X1 [K05668]
* abcc12 (122878369): ATP-binding cassette sub-family C member 12 isoform X1 [K05672]
* abcc4 (122872263): multidrug resistance-associated protein 4 isoform X1 [K05673]
* 122885513: ATP-binding cassette sub-family C member 4-like isoform X1 [K05673]
* abcc10 (122873172): ATP-binding cassette sub-family C member 10 [K05674]
* abcd1 (122883227): ATP-binding cassette sub-family D member 1 isoform X1 [K05675; EC 7.6.2.4]
* 122871568: ATP-binding cassette sub-family D member 2-like [K05676; EC 7.6.2.4]
* abcd3a (122866597): ATP-binding cassette sub-family D member 3a isoform X1 [K05677; EC 7.6.2.4]
* abcd4 (122862799): ATP-binding cassette sub-family D member 4 isoform X1 [K05678; EC 7.6.2.8]
* abcg1 (122878973): ATP-binding cassette sub-family G member 1 [K05679]
* 122879330: ATP-binding cassette sub-family G member 4-like isoform X1 [K05680]
* abcg4a (122888455): ATP-binding cassette sub-family G member 4 isoform X1 [K05680]
* 122870130: broad substrate specificity ATP-binding cassette transporter ABCG2-like isoform X1 [K05681]
* abcg2d (122873731): broad substrate specificity ATP-binding cassette transporter ABCG2d [K05681]
* abcg2b (122874038): broad substrate specificity ATP-binding cassette transporter ABCG2b isoform X1 [K05681]
* abcg5 (122884048): ATP-binding cassette sub-family G member 5 isoform X1 [K05683]
* abcg8 (122884050): ATP-binding cassette sub-family G member 8 [K05684]
